# Lysosome - Granulicella sp. WH15
KEGG pathway grw04142
Organism: Granulicella sp. WH15 (Prokaryotes > Bacteria > Acidobacteriota > Granulicella)
The steps and any description are KEGG's general ones. This genome's genes are matched to them by orthology.
Class: Cellular Processes > Transport and catabolism

## Genes
* FTO74_00715: DUF1211 domain-containing protein [K24915]
* FTO74_06145: alpha-L-fucosidase [K01206; EC 3.2.1.51]
* FTO74_06170: alpha-L-fucosidase [K01206; EC 3.2.1.51]
* FTO74_07475: alpha-L-fucosidase [K01206; EC 3.2.1.51]
* FTO74_07545: metallophosphoesterase [K14379; EC 3.1.3.2]
* FTO74_13655: hypothetical protein [K14379; EC 3.1.3.2]
